D-alanine biosynthesis in Serratia symbiotica str. Tucson

Class: Amino-acid biosynthesis. Proteins placed by automatic annotation (unreviewed entries).

Sub-pathway: D-alanine from L-alanine
Step 1 of 1: alanine racemase (EC 5.1.1.1). Genes: alr (SSYM_1145, E9CLM2)
  L-alanine = D-alanine [RHEA:20249]
